A KEGG organism pathway
Organism: Rubrobacter radiotolerans (Prokaryotes > Bacteria > Actinomycetota > Rubrobacter)
The steps and any description are KEGG's general ones. This genome's genes are matched to them by orthology.

[Reactions]
* 3-[(3aS,4S,5R,7aS)-5-Hydroxy-7a-methyl-1-oxooctahydro-1H-inden-4-yl]-3-oxopropanoyl-CoA => Acetyl-CoA + (3aS,4S,5R,7aS)-5-Hydroxy-7a-methyl-1-oxooctahydro-1H-indene-4-carboxyl-CoA. 3-[(3aS,4S,5R,7aS)-5-Hydroxy-7a-methyl-1-oxooctahydro-1H-inden-4-yl]-3-oxopropanoyl-CoA + CoA <=> (3aS,4S,5R,7aS)-5-Hydroxy-7a-methyl-1-oxooctahydro-1H-indene-4-carboxyl-CoA + Acetyl-CoA (R13479, EC 2.3.1.16). Catalysed by acetyl-CoA acyltransferase: RradSPS_1838, RradSPS_2105.
* 9-Carboxy-6-methyl-3,7-dioxononanoyl-CoA => Acetyl-CoA + 7-Carboxy-4-methyl-5-oxoheptanoyl-CoA. 9-Carboxy-6-methyl-3,7-dioxononanoyl-CoA + CoA <=> 7-Carboxy-4-methyl-5-oxoheptanoyl-CoA + Acetyl-CoA (R13483, EC 2.3.1.16). Catalysed by acetyl-CoA acyltransferase: RradSPS_1838, RradSPS_2105.
* (25R)-3-Oxocholest-4-en-26-oyl-CoA <=> (25S)-3-Oxocholest-4-en-26-oyl-CoA (R13462, EC 5.1.99.4). Catalysed by alpha-methylacyl-CoA racemase: RradSPS_2107.
* 3,24-Dioxocholest-4-en-26-oyl-CoA => Propanoyl-CoA + 3-Oxochol-4-en-24-oyl-CoA. 3,24-Dioxocholest-4-en-26-oyl-CoA + CoA <=> 3-Oxochol-4-en-24-oyl-CoA + Propanoyl-CoA (R13467, EC 2.3.1.16). Catalysed by acetyl-CoA acyltransferase: RradSPS_1838, RradSPS_2105.
* 3,22-Dioxochol-4-en-24-oyl-CoA => Acetyl-CoA + 3-Oxopregnene-20-carboxyl-CoA. 3,22-Dioxochol-4-en-24-oyl-CoA + CoA <=> 3-Oxopregnene-20-carboxyl-CoA + Acetyl-CoA (R13471, EC 2.3.1.16). Catalysed by acetyl-CoA acyltransferase: RradSPS_1838, RradSPS_2105.

Name of this pathway: Steroid degradation - Rubrobacter radiotolerans
KEGG pathway rrd00984
Class: Metabolism > Xenobiotics biodegradation and metabolism
